Membrane Metabolism in Ensifer adhaerens Casida A
Subsystem of EMBL GEMs Ensifer adhaerens Casida A, a genome-scale metabolic model of Ensifer adhaerens Casida A. It holds 12 reactions and 1 gene.
The model file names no subsystems; reactions are grouped by the subsystem or pathway that their identifiers have in BiGG, VMH, KEGG or MetaCyc, so a group may be only a fragment of its pathway.

- 3 H+ + (S)-Methylmalonyl-CoA + 2 NADPH + Arachidic acid => CO2 + CoA + H2O + 2 NADP+ + Methyl behenic acid in the cytosol. FASm220, encoded by FA04_RS01065.
- 3 H+ + (S)-Methylmalonyl-CoA + 2 NADPH + Methyl behenic acid => CO2 + CoA + H2O + 2 NADP+ + Dimethyl lignoceric acid in the cytosol. FASm240, encoded by FA04_RS01065.
- 3 H+ + (S)-Methylmalonyl-CoA + 2 NADPH + Dimethyl lignoceric acid => CO2 + CoA + H2O + 2 NADP+ + Tri-methyl hexacosanoate in the cytosol. FASm260, encoded by FA04_RS01065.
- 3 H+ + (S)-Methylmalonyl-CoA + 2 NADPH + Tri-methyl hexacosanoate => CO2 + CoA + H2O + 2 NADP+ + Tetra-methyl octacosanoate in the cytosol. FASm280, encoded by FA04_RS01065.
- 2 H+ + 2 Tetra-methyl octacosanoate + Phthiocerol A => 2 H2O + Phthiocerol dimycocerosate A (Mtb) in the cytosol. PDIMAS, no gene assigned.
- 5 L Glutamyl L alanine => L-Alanine + 5-Oxoproline in the cytosol. GGLUCT2, no gene assigned.
- 14 H+ + 2 Malonyl-CoA + 2 (S)-Methylmalonyl-CoA + 10 NADPH + Eicosanoyl-ACP (n-C20:0) => 2 CO2 + 4 CoA + 5 H2O + 10 NADP+ + Phthiocerol precursor bound ACP in the cytosol. PREPTHS, no gene assigned.
- H2O + Phthiocerol precursor bound ACP => Acyl carrier protein + H+ + Phthiocerol precursor in the cytosol. PREPHACPH, no gene assigned.
- Acyl carrier protein + Phthiocerol precursor bound coenzyme A <=> CoA + Phthiocerol precursor bound ACP in the cytosol. PREPTTA, no gene assigned.
- ATP + CoA + Phthiocerol precursor => AMP + Diphosphate + Phthiocerol precursor bound coenzyme A in the cytosol. FACOALPREPH, no gene assigned.
- H+ + Phthiocerol precursor => CO2 + Phthiodolone in the cytosol. PHTHDLS, no gene assigned.
- S-Adenosyl-L-methionine + NADPH + Phthiodolone => S-Adenosyl-L-homocysteine + NADP+ + Phthiocerol A in the cytosol. PHTHS, no gene assigned.